# Porphyrin metabolism - Pendulispora albinea
KEGG pathway palj00860
Organism: Pendulispora albinea (Prokaryotes > Bacteria > Myxococcota > Pendulispora)
Genes are placed on KEGG's reference pathway by orthology. The organism may not use every step.
Only part of this genome's gene assignments is listed here.
Class: Metabolism > Metabolism of cofactors and vitamins

## Cobalamin biosynthesis, cobyrinate a,c-diamide => cobalamin (module M00122, complete in this genome)
(1) Cob(II)yrinate a,c diamide => Adenosyl cobyrinate a,c diamide. 2 ATP + 2 Cob(II)yrinate a,c diamide + [Reduced NADPH---hemoprotein reductase] <=> 2 Triphosphate + 2 Adenosyl cobyrinate a,c diamide + [Oxidized NADPH---hemoprotein reductase] (R12184, EC 2.5.1.17). Catalysed by cob(I)alamin adenosyltransferase: cobO (LZC94_47520).
(2) Adenosyl cobyrinate a,c diamide => Adenosyl cobyrinate hexaamide. Reaction R05225.
(3) Adenosyl cobyrinate hexaamide => Adenosyl cobinamide. ATP + Adenosyl cobyrinate hexaamide + (R)-1-Aminopropan-2-ol <=> ADP + Orthophosphate + Adenosyl cobinamide (R07302, EC 6.3.1.10). Catalysed by adenosylcobinamide-phosphate synthase: cbiB (LZC94_47540).
(4) Adenosyl cobinamide => Adenosyl cobinamide phosphate. Adenosyl cobinamide + ATP <=> Adenosyl cobinamide phosphate + ADP (R05221, EC 2.7.1.156). Catalysed by adenosylcobinamide kinase / adenosylcobinamide-phosphate guanylyltransferase: LZC94_47535. Alternatively: Adenosyl cobinamide + GTP <=> Adenosyl cobinamide phosphate + GDP (R06558, EC 2.7.1.156). Catalysed by adenosylcobinamide kinase / adenosylcobinamide-phosphate guanylyltransferase: LZC94_47535.
Alternative to steps 3-4: Adenosyl cobyrinate hexaamide => Adenosyl cobinamide phosphate. Adenosyl cobyrinate hexaamide + D-1-Aminopropan-2-ol O-phosphate + ATP <=> Adenosyl cobinamide phosphate + ADP + Orthophosphate (R06529, EC 6.3.1.10). Catalysed by adenosylcobinamide-phosphate synthase: cbiB.
(5) Adenosyl cobinamide phosphate => Adenosine-GDP-cobinamide. Adenosyl cobinamide phosphate + GTP <=> Adenosine-GDP-cobinamide + Diphosphate (R05222, EC 2.7.7.62). Catalysed by adenosylcobinamide kinase / adenosylcobinamide-phosphate guanylyltransferase: LZC94_47535.
(6) New starting compound: Dimethylbenzimidazole => N1-(5-Phospho-alpha-D-ribosyl)-5,6-dimethylbenzimidazole. Nicotinate D-ribonucleotide + Dimethylbenzimidazole <=> Nicotinate + N1-(5-Phospho-alpha-D-ribosyl)-5,6-dimethylbenzimidazole + H+ (R04148, EC 2.4.2.21). Catalysed by nicotinate-nucleotide--dimethylbenzimidazole phosphoribosyltransferase: bluB (LZC94_47555).
(7) N1-(5-Phospho-alpha-D-ribosyl)-5,6-dimethylbenzimidazole => alpha-Ribazole. Reaction R04594.
(8) Adenosine-GDP-cobinamide + alpha-Ribazole => Cobamide coenzyme. Reaction R05223.

## Heme biosynthesis, plants and bacteria, glutamate => heme (module M00121, partly present)
(1) L-Glutamate => L-Glutamyl-tRNA(Glu). tRNA(Glu) + L-Glutamate + ATP <=> L-Glutamyl-tRNA(Glu) + Diphosphate + AMP (R05578, EC 6.1.1.17). Catalysed by glutamyl-tRNA synthetase: gltX (LZC94_03635), gluQRS (LZC94_41855).
(2) L-Glutamyl-tRNA(Glu) => (S)-4-Amino-5-oxopentanoate. L-Glutamyl-tRNA(Glu) + NADPH + H+ <=> (S)-4-Amino-5-oxopentanoate + tRNA(Glu) + NADP+ (R04109, EC 1.2.1.70). Catalysed by glutamyl-tRNA reductase: hemA (LZC94_04630).
(3) (S)-4-Amino-5-oxopentanoate => 5-Aminolevulinate. Reaction R02272.
(4) 5-Aminolevulinate => Porphobilinogen. 2 5-Aminolevulinate <=> Porphobilinogen + 2 H2O (R00036, EC 4.2.1.24). Catalysed by porphobilinogen synthase: hemB (LZC94_09895).
(5) Porphobilinogen => Hydroxymethylbilane. 4 Porphobilinogen + H2O <=> Hydroxymethylbilane + 4 Ammonia (R00084, EC 2.5.1.61). Catalysed by hydroxymethylbilane synthase: hemC (LZC94_04635).
(6) Hydroxymethylbilane => Uroporphyrinogen III. Hydroxymethylbilane <=> Uroporphyrinogen III + H2O (R03165, EC 4.2.1.75). Catalysed by uroporphyrinogen III methyltransferase / synthase: LZC94_09900.
(7) Uroporphyrinogen III => Coproporphyrinogen III. Uroporphyrinogen III <=> Coproporphyrinogen III + 4 CO2 (R03197, EC 4.1.1.37). Catalysed by uroporphyrinogen decarboxylase: hemE (LZC94_08830).
(8) Coproporphyrinogen III => Protoporphyrinogen IX. Reaction R03220 or R06895.
(9) Protoporphyrinogen IX => Protoporphyrin. Protoporphyrinogen IX + 3 Oxygen <=> Protoporphyrin + 3 Hydrogen peroxide (R03222, EC 1.3.3.4). Catalysed by protoporphyrinogen/coproporphyrinogen III oxidase: hemG (LZC94_08840).
(10) Protoporphyrin => Heme. Protoporphyrin + Fe2+ <=> Heme + 2 H+ (R00310, EC 4.98.1.1). Catalysed by protoporphyrin/coproporphyrin ferrochelatase: hemH (LZC94_08835).

## Siroheme biosynthesis, glutamyl-tRNA => siroheme (module M00846, partly present)
(1) L-Glutamyl-tRNA(Glu) => (S)-4-Amino-5-oxopentanoate. Reaction R04109 (hemA), as in step 2 of module M00121.
(2) (S)-4-Amino-5-oxopentanoate => 5-Aminolevulinate. Reaction R02272.
(3) 5-Aminolevulinate => Porphobilinogen. Reaction R00036 (hemB), as in step 4 of module M00121.
(4) Porphobilinogen => Hydroxymethylbilane. Reaction R00084 (hemC), as in step 5 of module M00121.
(5) Hydroxymethylbilane => Uroporphyrinogen III. Reaction R03165 (LZC94_09900), as in step 6 of module M00121.
(6) Uroporphyrinogen III => Precorrin 2. 2 S-Adenosyl-L-methionine + Uroporphyrinogen III <=> 2 S-Adenosyl-L-homocysteine + Precorrin 2 (R03194, EC 2.1.1.107). Catalysed by uroporphyrin-III C-methyltransferase / precorrin-2 dehydrogenase / sirohydrochlorin ferrochelatase: cobA (LZC94_33375); uroporphyrinogen III methyltransferase / synthase: LZC94_09900.
(7) Precorrin 2 => Sirohydrochlorin. Precorrin 2 + NAD+ <=> Sirohydrochlorin + NADH + H+ (R03947, EC 1.3.1.76). Catalysed by uroporphyrin-III C-methyltransferase / precorrin-2 dehydrogenase / sirohydrochlorin ferrochelatase: cobA.
(8) Sirohydrochlorin => Siroheme. Siroheme + 2 H+ <=> Fe2+ + Sirohydrochlorin (R02864, EC 4.99.1.4). Catalysed by uroporphyrin-III C-methyltransferase / precorrin-2 dehydrogenase / sirohydrochlorin ferrochelatase: cobA.

## Heme biosynthesis, bacteria, glutamyl-tRNA => coproporphyrin III => heme (module M00926, partly present)
(1) L-Glutamyl-tRNA(Glu) => (S)-4-Amino-5-oxopentanoate. Reaction R04109 (hemA), as in step 2 of module M00121.
(2) (S)-4-Amino-5-oxopentanoate => 5-Aminolevulinate. Reaction R02272.
(3) 5-Aminolevulinate => Porphobilinogen. Reaction R00036 (hemB), as in step 4 of module M00121.
(4) Porphobilinogen => Hydroxymethylbilane. Reaction R00084 (hemC), as in step 5 of module M00121.
(5) Hydroxymethylbilane => Uroporphyrinogen III. Reaction R03165 (LZC94_09900), as in step 6 of module M00121.
(6) Uroporphyrinogen III => Coproporphyrinogen III. Reaction R03197 (hemE), as in step 7 of module M00121.
(7) Coproporphyrinogen III => Coproporphyrin III. Coproporphyrinogen III + 3 Oxygen <=> Coproporphyrin III + 3 Hydrogen peroxide (R04178, EC 1.3.3.15). Catalysed by protoporphyrinogen/coproporphyrinogen III oxidase: hemG.
(8) Coproporphyrin III => Fe-coproporphyrin III. Fe-coproporphyrin III + 2 H+ <=> Coproporphyrin III + Fe2+ (R11329, EC 4.99.1.9). Catalysed by protoporphyrin/coproporphyrin ferrochelatase: hemH.
(9) Fe-coproporphyrin III => Heme. Reaction R11522.

## Cobalamin biosynthesis, aerobic, uroporphyrinogen III => precorrin 2 => cobyrinate a,c-diamide (module M00925, partly present)
(1) Uroporphyrinogen III => Precorrin 2. Reaction R03194 (cobA, LZC94_09900), as in step 6 of module M00846.
(2) Precorrin 2 => Precorrin 3A. S-Adenosyl-L-methionine + Precorrin 2 <=> S-Adenosyl-L-homocysteine + Precorrin 3A + H+ (R03948, EC 2.1.1.130). Catalysed by precorrin-2/cobalt-factor-2 C20-methyltransferase: cobI (LZC94_47495).
(3) Precorrin 3A => Precorrin 3B. Reaction R05217.
(4) Precorrin 3B => Precorrin 4. S-Adenosyl-L-methionine + Precorrin 3B <=> S-Adenosyl-L-homocysteine + Precorrin 4 (R05180, EC 2.1.1.131). Catalysed by precorrin-3B C17-methyltransferase / cobalt-factor III methyltransferase: cobJ (LZC94_47505).
(5) Precorrin 4 => Precorrin 5. S-Adenosyl-L-methionine + Precorrin 4 <=> S-Adenosyl-L-homocysteine + Precorrin 5 (R05181, EC 2.1.1.133). Catalysed by precorrin-4/cobalt-precorrin-4 C11-methyltransferase: cobM (LZC94_47515).
(6) Precorrin 5 => Precorrin 6X. Reaction R05219.
(7) Precorrin 6X => Precorrin 6Y. Reaction R05150.
(8) Precorrin 6Y => Precorrin 8X. 2 S-Adenosyl-L-methionine + Precorrin 6Y <=> 2 S-Adenosyl-L-homocysteine + Precorrin 8X + CO2 (R05149, EC 2.1.1.132). Catalysed by precorrin-6B C5,15-methyltransferase / cobalt-precorrin-6B C5,C15-methyltransferase: cbiE (LZC94_47490).
(9) Precorrin 8X <=> Hydrogenobyrinate (R05177, EC 5.4.99.61). Catalysed by precorrin-8X/cobalt-precorrin-8 methylmutase: LZC94_47485.
(10) Hydrogenobyrinate => Hydrogenobyrinate a,c diamide. Reaction R05224.
(11) Hydrogenobyrinate a,c diamide => Cob(II)yrinate a,c diamide. Reaction R05227.

## Further reactions
Cobalt-sirohydrochlorin => Cobalt-factor III. Cobalt-sirohydrochlorin + S-Adenosyl-L-methionine <=> Cobalt-factor III + S-Adenosyl-L-homocysteine (R05808, EC 2.1.1.151). Catalysed by precorrin-2/cobalt-factor-2 C20-methyltransferase: cobI.
Cobalt-factor III => Cobalt-precorrin 4. S-Adenosyl-L-methionine + Cobalt-factor III + Reduced acceptor <=> S-Adenosyl-L-homocysteine + Cobalt-precorrin 4 + Acceptor (R11580, EC 2.1.1.272). Catalysed by precorrin-3B C17-methyltransferase / cobalt-factor III methyltransferase: cobJ.
Cobalt-precorrin 4 => Cobalt-precorrin 5A. Cobalt-precorrin 4 + S-Adenosyl-L-methionine <=> Cobalt-precorrin 5A + S-Adenosyl-L-homocysteine (R05810, EC 2.1.1.271). Catalysed by precorrin-4/cobalt-precorrin-4 C11-methyltransferase: cobM.
Cobalt-dihydro-precorrin 6 => Cobalt-precorrin 7. Cobalt-dihydro-precorrin 6 + S-Adenosyl-L-methionine <=> Cobalt-precorrin 7 + S-Adenosyl-L-homocysteine + CO2 (R07774, EC 2.1.1.196). Catalysed by precorrin-6B C5,15-methyltransferase / cobalt-precorrin-6B C5,C15-methyltransferase: cbiE.
Cobalt-precorrin 7 => Cobalt-precorrin 8. Cobalt-precorrin 7 + S-Adenosyl-L-methionine <=> Cobalt-precorrin 8 + S-Adenosyl-L-homocysteine (R07775, EC 2.1.1.289). Catalysed by precorrin-6B C5,15-methyltransferase / cobalt-precorrin-6B C5,C15-methyltransferase: cbiE.
Cobalt-precorrin 8 <=> Cobyrinate (R05814, EC 5.4.99.60). Catalysed by precorrin-8X/cobalt-precorrin-8 methylmutase: LZC94_47485.
Cob(I)yrinate a,c diamide => Adenosyl cobyrinate a,c diamide. Cob(I)yrinate a,c diamide + ATP <=> Adenosyl cobyrinate a,c diamide + Triphosphate (R05220, EC 2.5.1.17). Catalysed by cob(I)alamin adenosyltransferase: cobO.
Uroporphyrinogen I => Coproporphyrinogen I. Uroporphyrinogen I <=> Coproporphyrinogen I + 4 CO2 (R04972, EC 4.1.1.37). Catalysed by uroporphyrinogen decarboxylase: hemE.
Fe2+ => Fe3+. Oxygen + 4 Fe2+ + 4 H+ <=> 4 Fe3+ + 2 H2O (R00078, EC 1.16.3.1). Catalysed by bacterioferritin: bfr (LZC94_11240).
Heme => Heme O. Heme + H2O + trans,trans-Farnesyl diphosphate <=> Heme O + Diphosphate (R07411, EC 2.5.1.141). Catalysed by heme o synthase: cyoE (LZC94_35130).
Cob(I)alamin => Cobamide coenzyme. ATP + Cob(I)alamin <=> Triphosphate + Cobamide coenzyme (R01492, EC 2.5.1.17). Catalysed by cob(I)alamin adenosyltransferase: cobO.
Cobinamide => Adenosyl cobinamide. ATP + Cobinamide <=> Triphosphate + Adenosyl cobinamide (R07268, EC 2.5.1.17). Catalysed by cob(I)alamin adenosyltransferase: cobO.

## Modules complete in this genome
Cobalamin biosynthesis, cobyrinate a,c-diamide => cobalamin (M00122)
